KBase model GCF_001017435.1: Nicotinate and nicotinamide metabolism
Organism: Caldimonas brevitalea
13 reactions and 16 genes.
The model file names no subsystems; reactions are grouped by the subsystem or pathway that their identifiers have in BiGG, VMH, KEGG or MetaCyc, so a group may be only a fragment of its pathway.

1. Nicotinamide ribonucleotide phosphohydrolase, EC 3.1.3.5
   H2O + Nicotinamide ribonucleotide -> Phosphate + N-Ribosylnicotinamide  (cytosol)
   Genes: AAW51_RS23910 and AAW51_RS24175

2. Nicotinamide amidohydrolase, EC 3.5.1.19, 3.5.1.4
   H2O + Nicotinamide -> NH3 + Niacin  (cytosol)
   Genes: AAW51_RS07600

3. Nicotinate D-ribonucleotide:diphosphate phosphoribosyltransferase, EC 2.4.2.11
   PPi + Nicotinate ribonucleotide <-> PRPP + Niacin  (cytosol)
   Genes: AAW51_RS07595

4. Nicotinate-nucleotide:pyrophosphate phosphoribosyltransferase (carboxylating), EC 2.4.2.19
   H+ + PRPP + Quinolinate -> CO2 + PPi + Nicotinate ribonucleotide  (cytosol)
   Genes: AAW51_RS11990

5. Nicotinate D-ribonucleotide phosphohydrolase, EC 3.1.3.5
   H2O + Nicotinate ribonucleotide -> Phosphate + Nicotinate D-ribonucleoside  (cytosol)
   Genes: AAW51_RS23910 and AAW51_RS24175

6. ATP:nicotinamide-nucleotide adenylyltransferase, EC 2.7.7.1, 2.7.7.18
   ATP + Nicotinate ribonucleotide <-> PPi + Deamido-NAD  (cytosol)
   Genes: AAW51_RS07775

7. Deamido-NAD+:L-glutamine amido-ligase (AMP-forming), EC 6.3.5.1
   H2O + ATP + L-Glutamine + Deamido-NAD -> NAD + PPi + AMP + L-Glutamate + 2 H+  (cytosol)
   Genes: AAW51_RS09005 and AAW51_RS07590

8. deamido-NAD+:ammonia ligase (AMP-forming), EC 6.3.1.5, 6.3.5.1
   ATP + NH3 + Deamido-NAD -> NAD + PPi + AMP + 2 H+  (cytosol)
   Genes: AAW51_RS22055 and AAW51_RS07590 and AAW51_RS09005

9. ATP:nicotinamide-nucleotide adenylyltransferase, EC 2.7.7.1, 2.7.7.18
   ATP + Nicotinamide ribonucleotide <-> NAD + PPi  (cytosol)
   Genes: AAW51_RS07585

10. NADPH:NAD+ oxidoreductase (B-specific), EC 1.6.1.1, 1.6.1.2, 1.6.1.3
   NAD + NADPH <-> NADH + NADP  (cytosol)
   Genes: (AAW51_RS00960 and AAW51_RS00950) or AAW51_RS00965

11. ATP:NAD+ 2'-phosphotransferase, EC 2.7.1.23
   ATP + NAD <-> NADP + ADP + H+  (cytosol)
   Genes: AAW51_RS05105

12. L-aspartate:oxygen oxidoreductase, EC 1.4.3.16
   O2 + L-Aspartate -> H2O2 + H+ + Iminoaspartate  (cytosol)
   Genes: AAW51_RS11835

13. glycerone phosphate:iminosuccinate alkyltransferase (cyclizing), EC 2.5.1.72
   Glycerone-phosphate + Iminoaspartate -> 2 H2O + Phosphate + Quinolinate  (cytosol)
   Genes: AAW51_RS11995

Genes: AAW51_RS11995, AAW51_RS23910, AAW51_RS24175, AAW51_RS09005, AAW51_RS07590, AAW51_RS11990, AAW51_RS07600, AAW51_RS07775, AAW51_RS07585, AAW51_RS00960, AAW51_RS00950, AAW51_RS00965, AAW51_RS07595, AAW51_RS05105, AAW51_RS11835, AAW51_RS22055